MapMan bin: Secondary metabolism > phenolics > p-coumaroyl-CoA biosynthesis > p-coumarate:CoA ligase (4CL)
Species: Helianthus annuus
Database: MapMan bin assignment (PLAZA 5.0)
Identifier: 9.2.1.3
Parent bin: Secondary metabolism > phenolics > p-coumaroyl-CoA biosynthesis

Genes assigned to this bin (3):
- HanXRQChr05g0157551
- HanXRQChr14g0462971
- HanXRQChr09g0274301
